Organism: Zea mays
Source: CornCyc table of 20230103 (computationally predicted pathway/genome database)

Reaction steps:
1. geranylgeranyl diphosphate => (-)-ent-copalyl diphosphate (EC 5.5.1.13)
   enzyme: ent-copalyl diphosphate synthase, encoded by Zm00001eb021200, Zm00001d032961, Zm00001eb167120, Zm00001eb415420, cpps2
2. (-)-ent-copalyl diphosphate => diphosphate + ent-kaurene (EC 4.2.3.19)
   enzyme: ent-kaurene synthase, encoded by TPS1, Zm00001eb071070, Zm00001eb176190, Zm00001eb415430

Genes (8): CPPS2, Zm00001d032961, Zm00001eb167120, Zm00001eb415420, TPS1, Zm00001eb071070, Zm00001eb176190, Zm00001eb415430

The pathway described above is: ent-kaurene biosynthesis I

Identifier: PWY-5032
Pathway class: Gibberellin and Gibberellin Precursor Biosynthesis
Part of: superpathway of gibberellin GA12 biosynthesis
Linked pathways: ent-kaurene -> gibberellin A12 biosynthesis
Evidence in the reference record: experimental

Summary (from the reference record of this pathway):
General information: The biosynthesis of ent-kaurene represents the first committed step in the biosynthesis of gibberellins in the terpenoid biosynthesis. As diterpenoids, gibberellins are synthesized from the geranylgeranyl diphosphate (GGPP), which is also an essential precursor in the biosynthesis of several isoprenoids necessary for plant growth and development such as carotenoids, prenyl quinines, chlorophylls and formation of geranygeranylated proteins. GGPP synthase catalyzes the condensation of IPP (originating, in plants, from the plastidic methylerythritol phosphate pathway I) with an allylic prenyl diphosphate FPP to give GGPP. Cyclization of the linear GGPP to the tetracyclic ent-kaurene occurs in two steps; first GGPP is converted to the bicyclic compound ent-copalyl diphosphate by an enzyme called copalyl diphosphate synthase (CPS) which is then converted to ent-kaurene by an ent-kaurene synthase (KS). In Arabidopsis, these enzymes have been shown to be localized in plastids. In the fungi Gibberella fujikuroi and Phaeosphaeria spp. CPS and KS activities reside in the same protein, albeit in separate catalytic sites [PMID 9268298, 10644675, 10803977]. In plants, however, both activities are carried by two separate enzymes. In Arabidopsis CPS transcripts are present in much lower quantities than those of KS transcripts, indicating that CPS may act as a bottle-neck regulator functioning as a branch point in terpenoid biosynthesis, and committing to the synthesis of ent-kaurenoids and GAs.
